Butanoate metabolism in Alteribacter keqinensis

Class: Lipid metabolism. Proteins placed by automatic annotation (unreviewed entries).

Other members. Genes: EBO34_14195 (A0A3M7TRN6)
